Lysine biosynthesis VI

Organism: Fraxinus excelsior (European ash)
Source: Plant Reactome R-FEX-1119419; GO: obsolete L-lysine biosynthetic process via diaminopimelate (GO:0009089)

Inferred computationally, by protein orthology, from the curated rice pathway; names of forms and residue numbers follow that pathway's proteins.

Parent pathway: Amino acid biosynthesis

Steps (the source gives no order; links and order are inferred where one step's product is used by another):

1. aspartate kinase plastidic
Inputs: L-Asp + ATP
Outputs: 4-Phospho-L-aspartate + ADP
Location: plastid stroma
Catalyst: aspartate kinase, aspartate kinase activity (EC 2.7.2.4)
Where:
  L-Asp = L-aspartate(1-)
  4-Phospho-L-aspartate = 4-phospho-L-aspartic acid
  aspartate kinase = any of Homologues of aspartokinase (LOC_OS03G63330.1), Homologues of bifunctional aspartokinase/homoserine dehydrogenase (LOC_OS08G25390.1)
  Homologues of aspartokinase (LOC_OS03G63330.1) = any of FRAEX38873_v2_000057360, FRAEX38873_v2_000189370
  Homologues of bifunctional aspartokinase/homoserine dehydrogenase (LOC_OS08G25390.1) = any of FRAEX38873_v2_000304410, FRAEX38873_v2_000191680, FRAEX38873_v2_000250370
Followed by: step 2

2. aspartate-semialdehyde dehydrogenase plastidic
Inputs: 4-Phospho-L-aspartate + NADPH + H+
Outputs: L-Aspartate 4-semialdehyde + NADP+ + Pi
Location: plastid stroma
Catalyst: FRAEX38873_v2_000103160, aspartate-semialdehyde dehydrogenase (NADP+) activity (EC 1.2.1.11)
Where:
  L-Aspartate 4-semialdehyde = L-aspartic 4-semialdehyde
Follows, from another pathway: aspartate kinase (in Homoserine biosynthesis)
Followed by: step 3

3. dihydrodipicolinate synthase plastidic
Inputs: L-Aspartate 4-semialdehyde + PYR
Outputs: 2,3-Dihydrodipicolinate + 2 H2O
Location: plastid stroma
Catalyst: Homologues of dihydrodipicolinate synthase (LOC_OS04G18200.1), amine-lyase activity (EC 4.3.3)
Where:
  PYR = pyruvate
  2,3-Dihydrodipicolinate = (S)-2,3-dihydrodipicolinic acid
  Homologues of dihydrodipicolinate synthase (LOC_OS04G18200.1) = any of FRAEX38873_v2_000054470, FRAEX38873_v2_000329820, FRAEX38873_v2_000271800
Followed by: step 4

4. dihydrodipicolinate reductase plastidic
Inputs: 2,3-Dihydrodipicolinate + H+ + NAD(P)H
Outputs: L-2,3,4,5-Tetrahydrodipicolinate + NAD(P)+
Location: plastid stroma
Catalyst: dihydrodipicolinate reductase, 4-hydroxy-tetrahydrodipicolinate reductase activity (EC 1.17.1.8)
Where:
  NAD(P)H = any of NADH, NADPH
  L-2,3,4,5-Tetrahydrodipicolinate = (S)-2,3,4,5-tetrahydrodipicolinate(2-)
  NAD(P)+ = any of NAD+, NADP+
  dihydrodipicolinate reductase = any of Homologues of dihydrodipicolinate reductase (LOC_OS02G24020.1), FRAEX38873_v2_000229000
  Homologues of dihydrodipicolinate reductase (LOC_OS02G24020.1) = any of FRAEX38873_v2_000145150, FRAEX38873_v2_000356960
Follows, from another pathway: dihydrodipicolinate synthase (in Lysine biosynthesis I)
Followed by: step 5

5. diaminopimelate aminotransferase plastidic
Inputs: L-2,3,4,5-Tetrahydrodipicolinate + L-Glu + H2O
Outputs: LL-2,6-Diaminopimelate + 2OG
Location: plastid stroma
Catalyst: diaminopimelate aminotransferase, transaminase activity (EC 2.6.1)
Where:
  L-Glu = L-glutamate(1-)
  LL-2,6-Diaminopimelate = LL-2,6-diaminopimelic acid
  2OG = 2-oxoglutarate(2-)
  diaminopimelate aminotransferase = any of Homologues of Aminotransferase (LOC_Os03g09910), Homologues of diaminopimelate aminotransferase (LOC_Os03g18810)
  Homologues of Aminotransferase (LOC_Os03g09910) = any of FRAEX38873_v2_000376640, FRAEX38873_v2_000025260
  Homologues of diaminopimelate aminotransferase (LOC_Os03g18810) = any of FRAEX38873_v2_000241520, FRAEX38873_v2_000381430
Follows, from another pathway: dihydrodipicolinate reductase (in Lysine biosynthesis I)

6. diaminopimelate decarboxylase plastidic
Inputs: H+ + meso-diaminopimelate
Outputs: CO2 + L-Lys
Location: plastid stroma
Catalyst: Homologues of pyridoxal-dependent decarboxylase protein (LOC_OS02G24354.1), diaminopimelate decarboxylase activity (EC 4.1.1.20)
Where:
  meso-diaminopimelate = meso-2,6-diaminopimelic acid
  L-Lys = L-lysinium(1+)
  Homologues of pyridoxal-dependent decarboxylase protein (LOC_OS02G24354.1) = any of FRAEX38873_v2_000072870, FRAEX38873_v2_000041050

Participating genes (18): FRAEX38873_v2_000025260, FRAEX38873_v2_000041050, FRAEX38873_v2_000054470, FRAEX38873_v2_000057360, FRAEX38873_v2_000072870, FRAEX38873_v2_000103160, FRAEX38873_v2_000145150, FRAEX38873_v2_000189370, FRAEX38873_v2_000191680, FRAEX38873_v2_000229000, FRAEX38873_v2_000241520, FRAEX38873_v2_000250370, FRAEX38873_v2_000271800, FRAEX38873_v2_000304410, FRAEX38873_v2_000329820, FRAEX38873_v2_000356960, FRAEX38873_v2_000376640, FRAEX38873_v2_000381430